Polypeptide chain elongation in Rubinisphaera italica

Class: Protein biosynthesis. Proteins placed by automatic annotation (unreviewed entries).

Other members. Genes: efp (Pan54_00110, A0A5C5XA86)
